Transport, Outer Membrane in Mycobacterium shimoidei DSM 44152
Subsystem of EMBL GEMs Mycobacterium shimoidei DSM 44152, a genome-scale metabolic model of Mycobacterium shimoidei DSM 44152. It holds 5 reactions.
The model file names no subsystems; reactions are grouped by the subsystem or pathway that their identifiers have in BiGG, VMH, KEGG or MetaCyc, so a group may be only a fragment of its pathway.

1. 3,4DHBZt2
   3,4-Dihydroxybenzoate [extracellular space] <=> 3,4-Dihydroxybenzoate [periplasm]

2. 4-Hydroxybenzoate transport (extracellular)
   4-Hydroxybenzoate [extracellular space] <=> 4-Hydroxybenzoate [periplasm]

3. Fatty acid (dodecanoate) transport via facilitated irreversible diffusion (extracellular to periplasm)
   Dodecanoate (n-C12:0) [extracellular space] => Dodecanoate (n-C12:0) [periplasm]

4. Fe-enterobactin transport via ton system (extracellular)
   Fe-enterobactin [extracellular space] + H+ [periplasm] => H+ [cytosol] + Fe-enterobactin [periplasm]

5. Protoheme transport irreversible out via diffusion (periplasm to extracellular)
   Protoheme [periplasm] => Protoheme [extracellular space]